Pathway: Monobactam biosynthesis - Chryseobacterium nepalense
KEGG pathway cnp00261
Organism: Chryseobacterium nepalense (Prokaryotes > Bacteria > Bacteroidota > Chryseobacterium)
Genes are placed on KEGG's reference pathway by orthology. The organism may not use every step.
Class: Metabolism > Biosynthesis of other secondary metabolites

Monobactams are beta-lactam antibiotics containing a monocyclic beta-lactam nucleus, which is structurally different from penicillin and cephalosporin core structures with another fused ring. This diagram shows biosynthesis of nocardicin A, a naturally occurring monobactam, via the pentapeptide formed by condensation of L-4-hydroxyphenylglycine (L-pHPG), L-arginine and L-serine. Other naturally occurring monobactams are also shown but the biosynthetic pathway is not yet fully characterized. Sulfazecin and other 3-aminomonobactamic acid derivatives are derived from serine or threonine, and tabtoxinine-beta-lactam is a phytotoxin. Aztreonam, a synthetic monobactam originally isolated as SQ 26,180 from Chromobacterium violaceum, is the first clinically used monobactam.

Reactions
  L-Aspartate => 4-Phospho-L-aspartate. ATP + L-Aspartate <=> ADP + 4-Phospho-L-aspartate (R00480, EC 2.7.2.4). Catalysed by aspartate kinase: M0D58_16210.
  Sulfate => Adenylyl sulfate. ATP + Sulfate <=> Diphosphate + Adenylyl sulfate (R00529, EC 2.7.7.4). Catalysed by sulfate adenylyltransferase subunit 1: M0D58_17715; sulfate adenylyltransferase subunit 2: cysD (M0D58_17710).
  Pyruvate + L-Aspartate 4-semialdehyde => (2S,4S)-4-Hydroxy-2,3,4,5-tetrahydrodipicolinate. L-Aspartate 4-semialdehyde + Pyruvate <=> (2S,4S)-4-Hydroxy-2,3,4,5-tetrahydrodipicolinate + H2O (R10147, EC 4.3.3.7). Catalysed by 4-hydroxy-tetrahydrodipicolinate synthase: dapA (M0D58_07505).
  (2S,4S)-4-Hydroxy-2,3,4,5-tetrahydrodipicolinate => 2,3,4,5-Tetrahydrodipicolinate. 2,3,4,5-Tetrahydrodipicolinate + NAD+ + H2O <=> (2S,4S)-4-Hydroxy-2,3,4,5-tetrahydrodipicolinate + NADH + H+ (R04198, EC 1.17.1.8). Catalysed by 4-hydroxy-tetrahydrodipicolinate reductase: dapB (M0D58_06420).
  (2S,4S)-4-Hydroxy-2,3,4,5-tetrahydrodipicolinate => 2,3,4,5-Tetrahydrodipicolinate. 2,3,4,5-Tetrahydrodipicolinate + NADP+ + H2O <=> (2S,4S)-4-Hydroxy-2,3,4,5-tetrahydrodipicolinate + NADPH + H+ (R04199, EC 1.17.1.8). Catalysed by 4-hydroxy-tetrahydrodipicolinate reductase: dapB.

Other genes on the map
  M0D58_12500: aspartate-semialdehyde dehydrogenase [K00133; EC 1.2.1.11]

Compounds on the reference map, across all species
S-Adenosyl-L-methionine; Pyruvate; L-Aspartate; Sulfate; L-Arginine; L-Serine; L-Tyrosine; L-Threonine; Adenylyl sulfate; L-Aspartate 4-semialdehyde; Isonocardicin A; 3-(4-Hydroxyphenyl)pyruvate; Nocardicin E; Nocardicin A; 4-Phospho-L-aspartate; (S)-4-Hydroxymandelate; 4-Hydroxyphenylglyoxylate; 2,3,4,5-Tetrahydrodipicolinate; N-Acetyl-L-2-amino-6-oxopimelate; L-4-Hydroxyphenylglycine; SQ 26180; Nocardicin C; Isonocardicin C; Nocardicin G; (2S,4S)-4-Hydroxy-2,3,4,5-tetrahydrodipicolinate; C20911; C20912; C20913; C20914; C20915; C20916; Tabtoxin; Tabtoxinine-beta-lactam; Isotabtoxin; Tabtoxinine-delta-lactam; N1-Acetyl-tabtoxinine-beta-lactam; Sulfazecin; MM 42842; 3alpha-Hydroxy-3-aminoacylmonobactamic acid

Related pathways
  Alanine, aspartate and glutamate metabolism; Glycine, serine and threonine metabolism; Lysine biosynthesis; Phenylalanine, tyrosine and tryptophan biosynthesis
